7,8-dihydroneopterin triphosphate biosynthesis in Phytophthora cactorum

Class: Cofactor biosynthesis. Proteins placed by automatic annotation (unreviewed entries).

Other members. Genes: PC110_g15884 (A0A329RSS3)
